# Steroid degradation - Pseudoalteromonas xiamenensis
KEGG pathway pxi00984
Organism: Pseudoalteromonas xiamenensis (Prokaryotes > Bacteria > other Gammaproteobacteria > Pseudoalteromonas)
Derived from the reference map by orthology, which does not show that the pathway is active here.
Class: Metabolism > Xenobiotics biodegradation and metabolism

## Reactions
* 3-[(3aS,4S,5R,7aS)-5-Hydroxy-7a-methyl-1-oxooctahydro-1H-inden-4-yl]-3-oxopropanoyl-CoA => Acetyl-CoA + (3aS,4S,5R,7aS)-5-Hydroxy-7a-methyl-1-oxooctahydro-1H-indene-4-carboxyl-CoA. 3-[(3aS,4S,5R,7aS)-5-Hydroxy-7a-methyl-1-oxooctahydro-1H-inden-4-yl]-3-oxopropanoyl-CoA + CoA <=> (3aS,4S,5R,7aS)-5-Hydroxy-7a-methyl-1-oxooctahydro-1H-indene-4-carboxyl-CoA + Acetyl-CoA (R13479, EC 2.3.1.16). Catalysed by acetyl-CoA acyltransferase: fadI (J5O05_03870), fadA (J5O05_10195).
* 9-Carboxy-6-methyl-3,7-dioxononanoyl-CoA => Acetyl-CoA + 7-Carboxy-4-methyl-5-oxoheptanoyl-CoA. 9-Carboxy-6-methyl-3,7-dioxononanoyl-CoA + CoA <=> 7-Carboxy-4-methyl-5-oxoheptanoyl-CoA + Acetyl-CoA (R13483, EC 2.3.1.16). Catalysed by acetyl-CoA acyltransferase: fadI, fadA.
* 3,24-Dioxocholest-4-en-26-oyl-CoA => Propanoyl-CoA + 3-Oxochol-4-en-24-oyl-CoA. 3,24-Dioxocholest-4-en-26-oyl-CoA + CoA <=> 3-Oxochol-4-en-24-oyl-CoA + Propanoyl-CoA (R13467, EC 2.3.1.16). Catalysed by acetyl-CoA acyltransferase: fadI, fadA.
* 3,22-Dioxochol-4-en-24-oyl-CoA => Acetyl-CoA + 3-Oxopregnene-20-carboxyl-CoA. 3,22-Dioxochol-4-en-24-oyl-CoA + CoA <=> 3-Oxopregnene-20-carboxyl-CoA + Acetyl-CoA (R13471, EC 2.3.1.16). Catalysed by acetyl-CoA acyltransferase: fadI, fadA.
